# Vancomycin resistance - Corynebacterium halotolerans
KEGG pathway chn01502
Organism: Corynebacterium halotolerans (Prokaryotes > Bacteria > Actinomycetota > Corynebacterium)
Projected from a reference pathway through KEGG orthologs, so not all of it need apply to this organism.
Class: Human Diseases > Drug resistance: antimicrobial

Genes:
  ddl (A605_06635): D-alanyl-alanine synthetase A [K01921; EC 6.3.2.4]
  alr (A605_02895): alanine racemase [K01775; EC 5.1.1.1]
  A605_11545: alanine racemase [K01775; EC 5.1.1.1]
  A605_09480: UDP-N-acetylmuramoylalanyl-D-glutamyl-2,6-diaminopimelate--D-alanyl-D-alanine ligase [K01929; EC 6.3.2.10]
  mraY (A605_09475): phospho-N-acetylmuramoyl-pentapeptide-transferase [K01000; EC 2.7.8.13]
  murG (A605_09460): undecaprenyldiphospho-muramoylpentapeptide beta-N-acetylglucosaminyltransferase [K02563; EC 2.4.1.227]
